A KEGG organism pathway
Organism: Solenopsis invicta (red fire ant) (Eukaryotes > Animals > Insects > Hymenoptera)
Projected from a reference pathway through KEGG orthologs, so not all of it need apply to this organism.

Interactions and regulation (reference wiring, genes placed by orthology)
  mnd/gb binds CD98hc.

Genes
  mnd (105205422): Y+L amino acid transporter 2 [K13780]
  gb (105205877): Y+L amino acid transporter 2 isoform X1 [K13780]
  CD98hc (105192938): maltase 1 isoform X1 [K06519]
  105203096: sodium-coupled neutral amino acid transporter 9 isoform X1 [K14995]
  105198578: V-type proton ATPase catalytic subunit [K02145; EC 7.1.2.2]
  Vha55 (105203019): V-type proton ATPase subunit [K02147]
  Vha44 (105204453): V-type proton ATPase subunit [K02148]

The pathway described above: mTOR signaling pathway - Solenopsis invicta (red fire ant)
KEGG pathway soc04150
Class: Environmental Information Processing > Signal transduction
